# Protein homeostasis > ubiquitin-proteasome system > ubiquitin-fold protein conjugation > ubiquitin conjugation (ubiquitylation) > ubiquitin-ligase E3 activities > RING-domain E3 ligase activities > RING-v-class E3 ligase

Organism: Oryza sativa ssp. japonica
Source: MapMan bin assignment (PLAZA 5.0)

Genes assigned to this bin (12):
LOC4323902, LOC4324964, LOC4326041, LOC4328407, LOC4329759, LOC4334905, LOC4338515, LOC4339540, LOC4341836, LOC4345666, LOC4350860, LOC9266525

Identifier: 19.2.2.1.4.3.4
Parent bin: Protein homeostasis > ubiquitin-proteasome system > ubiquitin-fold protein conjugation > ubiquitin conjugation (ubiquitylation) > ubiquitin-ligase E3 activities > RING-domain E3 ligase activities
